Biosynthesis of unsaturated fatty acids - Microbispora hainanensis
KEGG pathway mhai01040
Organism: Microbispora hainanensis (Prokaryotes > Bacteria > Actinomycetota > Microbispora)
Genes are placed on KEGG's reference pathway by orthology. The organism may not use every step.
Class: Metabolism > Lipid metabolism

[Reactions]
Palmitoyl-CoA => Hexadecanoic acid. Palmitoyl-CoA + H2O <=> CoA + Hexadecanoic acid (R01274, EC 3.1.2.20). Catalysed by acyl-CoA thioesterase II: OHB01_04095.
Stearoyl-CoA => Oleoyl-CoA. Stearoyl-CoA + 2 Ferrocytochrome b5 + Oxygen + 2 H+ <=> Oleoyl-CoA + 2 Ferricytochrome b5 + 2 H2O (R02222, EC 1.14.19.1). Catalysed by stearoyl-CoA desaturase (Delta-9 desaturase): OHB01_05475.
Palmitoyl-CoA => Palmitoleoyl-CoA. Palmitoyl-CoA + 2 Ferrocytochrome b5 + Oxygen + 2 H+ <=> Palmitoleoyl-CoA + 2 Ferricytochrome b5 + 2 H2O (R12173, EC 1.14.19.1). Catalysed by stearoyl-CoA desaturase (Delta-9 desaturase): OHB01_05475.
